Tetrahydrofolate biosynthesis in Paludibaculum fermentans

Class: Cofactor biosynthesis. Proteins placed by automatic annotation (unreviewed entries).

Sub-pathway: 2-amino-4-hydroxy-6-hydroxymethyl-7,8-dihydropteridine diphosphate from 7,8-dihydroneopterin triphosphate
Step 3 of 4: dihydroneopterin aldolase (EC 4.1.2.25). Genes: folB (IRI77_27430, A0A7S7NMT5)
  7,8-dihydroneopterin = 6-hydroxymethyl-7,8-dihydropterin + glycolaldehyde [RHEA:10540]

Not placed at a step:
Other members. Genes: folK (IRI77_27435, A0A7S7NNS4)
